Pathway: Phosphotransferase system (PTS) - Spiroplasma sp. NBRC 100390
KEGG pathway sprn02060
Organism: Spiroplasma sp. NBRC 100390 (Prokaryotes > Bacteria > Mycoplasmatota > Spiroplasma)
The steps and any description are KEGG's general ones. This genome's genes are matched to them by orthology.
Class: Environmental Information Processing > Membrane transport

The phosphoenolpyruvate (PEP)-dependent phosphotransferase system (PTS) is a major mechanism used by bacteria for uptake of carbohydrates, particularly hexoses, hexitols, and disaccharides, where the source of energy is from PEP. The PTS consists of two general components, enzyme I (EI) and histidine phosphocarrier protein (HPr), and of membrane-bound sugar specific permeases (enzymes II). Each enzyme II (EII) complex consists of one or two hydrophobic integral membrane domains (domains C and D) and two hydrophilic domains (domains A and B). EII complexes may exist as distinct proteins or as a single multidomain protein. The PTS catalyzes the uptake of carbohydrates and their conversion into their respective phosphoesters during transport. There are four successive phosphoryl transfers in the PTS. Initial autophosphorylation of EI, using PEP as a substrate, is followed by transfer of the phosphoryl group from EI to HPr. EIIA catalyzes the self-phosphoryl transfer from HPr after which the phosphoryl group is transferred to histidine or cysteine residues of EIIB. The sugar is transported through the membrane-bound EIIC and is phosphorylated by the appropriate sugar-specific EIIB.

## Interactions and regulation (reference wiring, genes placed by orthology)
ptsI activates ptsH by phosphorylation.
ptsH activates the complex of crr + ptsG/S100390_v1c07600 [ptsG], nagE, crr, the complex of treB + crr, the complex of murP + crr, the complex of celB + celA + celC, mngA and sgaA by phosphorylation.
The complex of crr + ptsG/S100390_v1c07600 [ptsG] is linked to D-Glucose 6-phosphate (relation type not given).
nagE is linked to N-Acetyl-D-glucosamine 6-phosphate (relation type not given).
crr is linked to Maltose 6'-phosphate/D-Glucose 6-phosphate (relation type not given).
crr is linked to Arbutin 6-phosphate/Salicin 6-phosphate/6-Phospho-beta-D-glucosyl-(1,4)-D-glucose (relation type not given).
The complex of murP + crr is linked to N-Acetylmuramic acid 6-phosphate (relation type not given).
The complex of treB + crr is linked to alpha,alpha'-Trehalose 6-phosphate (relation type not given).
mngA is linked to 2-O-(6-Phospho-alpha-mannosyl)-D-glycerate (relation type not given).
sgaA is linked to L-Ascorbate 6-phosphate (relation type not given).
The complex of celB + celA + celC is linked to N,N'-Diacetylchitobiose 6'-phosphate/6-Phospho-beta-D-glucosyl-(1,4)-D-glucose (relation type not given).
ptsH activates fruA by phosphorylation.
D-Glucose is linked to the complex of crr + ptsG/S100390_v1c07600 [ptsG] (relation type not given).
fruK is linked to beta-D-Fructose 1,6-bisphosphate (relation type not given).
N-Acetyl-D-glucosamine is linked to nagE (relation type not given).
Maltose/D-Glucose is linked to crr (relation type not given).
Arbutin/Salicin/Cellobiose is linked to crr (relation type not given).
alpha,alpha-Trehalose is linked to the complex of treB + crr (relation type not given).
N-Acetylmuramate is linked to the complex of murP + crr (relation type not given).
2-O-(alpha-D-Mannosyl)-D-glycerate is linked to mngA (relation type not given).
Ascorbate is linked to sgaA (relation type not given).
Cellobiose/Chitobiose is linked to the complex of celB + celA + celC (relation type not given).

## Genes
ptsI (S100390_v1c09680): phosphoenolpyruvate-protein phosphotransferase [K08483; EC 2.7.3.9]
ptsH (S100390_v1c02380): phosphocarrier protein HPr [K02784]
crr (S100390_v1c09660): PTS system, glucose-specific IIA component [K02777; EC 2.7.1.-]
S100390_v1c07600: PTS system, glucose-specific IIABC component [K02779; EC 2.7.1.199]
ptsG (S100390_v1c08610): PTS system, glucose-specific IIBC component [K02779; EC 2.7.1.199]
nagE (S100390_v1c05340): PTS system, N-acetylglucosamine-specific IIC component [K02804; EC 2.7.1.193]
treB (S100390_v1c03210): PTS system, trehalose-specific IIBC component [K02819; EC 2.7.1.201]
murP (S100390_v1c07960): PTS system, N-acetylmuramic acid-specific EIIBC component [K11192; EC 2.7.1.192]
mngA (S100390_v1c09020): PTS system, 2-O-a-mannosyl-D-glycerate specific transporter IIABC component [K11200; EC 2.7.1.195]
celC (S100390_v1c00770): PTS system, cellobiose-specific IIA component [K02759; EC 2.7.1.196, 2.7.1.205]
celA (S100390_v1c06910): PTS system, cellobiose-specific IIB component [K02760; EC 2.7.1.196, 2.7.1.205]
celA (S100390_v1c00710): PTS system, cellobiose-specific IIB component [K02760; EC 2.7.1.196, 2.7.1.205]
celA (S100390_v1c09320): PTS system, cellobiose-specific IIB component [K02760; EC 2.7.1.196, 2.7.1.205]
celB (S100390_v1c06890): PTS system, cellobiose-specific IIC component [K02761]
celB (S100390_v1c00720): PTS system, cellobiose-specific IIC component [K02761]
sgaA (S100390_v1c04890): PTS system, ascorbate-specific IIA component [K02821; EC 2.7.1.194]
fruA (S100390_v1c08660): PTS system, fructose-specific IIABC component [K02770; EC 2.7.1.202]
fruA (S100390_v1c00600): PTS system, fructose-specific IIABC component [K02770; EC 2.7.1.202]
fruK (S100390_v1c08650): 1-phosphofructokinase [K00882; EC 2.7.1.56]
